Ubiquinone biosynthesis in Zestomonas carbonaria

Class: Cofactor biosynthesis. Proteins placed by automatic annotation (unreviewed entries).

Member: chorismate lyase (EC 4.1.3.40). Genes: ubiC (PSEWESI4_00520, A0A7U7EJT4)
  chorismate = 4-hydroxybenzoate + pyruvate [RHEA:16505]
Member: 4-hydroxybenzoate polyprenyltransferase (EC 2.5.1.39). Genes: ubiA (PSEWESI4_00519, A0A7U7EJK4)
  all-trans-octaprenyl diphosphate + 4-hydroxybenzoate = 4-hydroxy-3-(all-trans-octaprenyl)benzoate + diphosphate [RHEA:27782]
Member: 2-methoxy-6-polyprenyl-1,4-benzoquinol methylase (EC 2.1.1.201); demethylmenaquinone methyltransferase (EC 2.1.1.163). Genes: ubiE (PSEWESI4_00023, A0A7U7EJ14)
  a 2-methoxy-6-(all-trans-polyprenyl)benzene-1,4-diol + S-adenosyl-L-methionine = a 5-methoxy-2-methyl-3-(all-trans-polyprenyl)benzene-1,4-diol + S-adenosyl-L-homocysteine + H(+) [RHEA:28286]
  a 2-demethylmenaquinol + S-adenosyl-L-methionine = a menaquinol + S-adenosyl-L-homocysteine + H(+) [RHEA:42640]
Member: 4-hydroxy-3-polyprenylbenzoate decarboxylase (EC 4.1.1.98). Genes: ubiD (PSEWESI4_00110, A0A7U7EJN4)
  a 4-hydroxy-3-(all-trans-polyprenyl)benzoate + H(+) = a 2-(all-trans-polyprenyl)phenol + CO2 [RHEA:41680]
Member: 3-demethylubiquinol 3-O-methyltransferase (EC 2.1.1.64); 2-polyprenyl-6-hydroxyphenol methylase (EC 2.1.1.222). Genes: ubiG (PSEWESI4_04002, A0A7U7ERG2)
  a 3-demethylubiquinol + S-adenosyl-L-methionine = a ubiquinol + S-adenosyl-L-homocysteine + H(+) [RHEA:44380]
  a 3-(all-trans-polyprenyl)benzene-1,2-diol + S-adenosyl-L-methionine = a 2-methoxy-6-(all-trans-polyprenyl)phenol + S-adenosyl-L-homocysteine + H(+) [RHEA:31411]
Member: 3-demethoxyubiquinol 3-hydroxylase (EC 1.14.99.60). Genes: coq7 (PSEWESI4_02493, A0A7U7EP71)
  a 5-methoxy-2-methyl-3-(all-trans-polyprenyl)benzene-1,4-diol + AH2 + O2 = a 3-demethylubiquinol + A + H2O [RHEA:50908]
Other members. Genes: ubiB (PSEWESI4_00025, A0A7U7EIN9), ubiH (PSEWESI4_00081, A0A7U7EIS7), ubiJ_1 (PSEWESI4_00024, A0A7U7EIV1), ubiI (PSEWESI4_00083, A0A7U7EJ53), ubiJ_2 (PSEWESI4_04905, A0A7U7ESX0), yhbU (PSEWESI4_04903, A0A7U7ET27), ubiV (PSEWESI4_04904, A0A7U7ET51), ubiK (PSEWESI4_00590, A0A7U7I7L6)
